urea cycle in Candidatus Gallimonas intestinavium
Subsystem of SRR22360817_bin.21 (ParkinsonLab/Chicken_microbiome), a genome-scale metabolic model of Candidatus Gallimonas intestinavium. It holds 3 reactions and 1 gene.

1. Carbamoyl-phosphate:L-ornithine carbamoyltransferase, EC 2.1.3.3
   Carbamoylphosphate + Ornithine <-> H+ + Phosphate + Citrulline  (cytosol)

2. L-Citrulline:L-aspartate ligase (AMP-forming), EC 6.3.4.5
   ATP + L-Aspartate + Citrulline -> 2 H+ + AMP + PPi + L-Argininosuccinate  (cytosol)

3. 2-(Nomega-L-arginino)succinate arginine-lyase (fumarate-forming), EC 4.3.2.1
   L-Argininosuccinate <-> Fumarate + L-Arginine  (cytosol)
   Genes: k141_30204_4968_3613